Regulon: 676713682 targets
Species: Sisymbrium irio
Database: PlantRegMap
Method: promoter scan with the factor's binding motif, no further support

Genes with the motif in their promoter (146):
676720578, 676773000, 676744370, 676742298, 676767232, 676777020, 676784396, 676721104, 676753428, 676717906, 676726454, 676764308, 676719234, 676766788, 676739804, 676742406, 676766846, 676741614, 676782410, 676698864, 676713156, 676731896, 676785158, 676730480, 676716656,
676710884, 676733570, 676705090, 676728288, 676745006, 676708852, 676771518, 676770782, 676734882, 676730204, 676712048, 676709384, 676713970, 676786520, 676790128, 676786928, 676711740, 676759658, 676763146, 676791120, 676751296, 676725070, 676751298, 676734106, 676730940,
676736242, 676751968, 676697204, 676781654, 676712352, 676748754, 676735242, 676780360, 676703650, 676770320, 676766380, 676705030, 676777766, 676751792, 676709458, 676787940, 676736690, 676770420, 676778722, 676726736, 676762372, 676753640, 676764468, 676759858, 676791526,
676721208, 676758068, 676711550, 676757468, 676709866, 676781160, 676715700, 676705640, 676774908, 676713568, 676764472, 676755464, 676765954, 676790854, 676723188, 676790662, 676719266, 676777446, 676758150, 676712134, 676717634, 676723242, 676733220, 676767812, 676726212,
676749502, 676766144, 676727530, 676776080, 676704940, 676716062, 676771322, 676719330, 676756534, 676740820, 676743972, 676729774, 676771186, 676761562, 676790362, 676773914, 676749036, 676753212, 676790962, 676792050, 676713004, 676764066, 676746194, 676731326, 676727736,
676740812, 676759350, 676781732, 676702254, 676726798, 676765766, 676714990, 676785210, 676770102, 676758190, 676771164, 676764470, 676729728, 676793812, 676726362, 676782586, 676713972, 676752992, 676705118, 676727532, 676745688
